730.57 (emmamglass/Bacterial_Pathogens_GENRE_Database): genome-scale metabolic model of Pseudactinobacillus ducreyi
File 730.57.sbml in the GitHub repository emmamglass/Bacterial_Pathogens_GENRE_Database.

The model has 968 reactions, 1031 metabolites and 621 genes. Metabolites by compartment: cytosol 986, extracellular 45.
The model file names no subsystems; reactions are grouped by the subsystem or pathway that their identifiers have in BiGG, VMH, KEGG or MetaCyc, so a group may be only a fragment of its pathway.

Subsystems (reactions, genes):
- Reactions with no subsystem: 111, 92
- Purine metabolism: 81, 81
- Pyrimidine metabolism: 72, 65
- Exchange and demand reactions: 46, 0
- Fatty acid biosynthesis: 43, 12
- Transport: 42, 0
- Ubiquinone and other terpenoid-quinone biosynthesis: 27, 22
- Glycolysis / Gluconeogenesis: 23, 19
- Lipopolysaccharide biosynthesis: 21, 23
- Folate biosynthesis: 19, 15
- Cysteine and methionine metabolism: 19, 18
- Aminoacyl-tRNA biosynthesis: 19, 25
- Metabolism of xenobiotics by cytochrome P450: 19, 1
- Porphyrin and chlorophyll metabolism: 17, 20
- Amino sugar and nucleotide sugar metabolism: 17, 14
- Arginine and proline metabolism: 16, 15
- Nicotinate and nicotinamide metabolism: 15, 15
- Pentose phosphate pathway: 13, 15
- Phenylalanine, tyrosine and tryptophan biosynthesis: 13, 16
- One carbon pool by folate: 13, 8
- Glycine, serine and threonine metabolism: 11, 13
- Alanine, aspartate and glutamate metabolism: 11, 12
- Vitamin B6 metabolism: 11, 6
- Terpenoid backbone biosynthesis: 11, 10
- Glycerophospholipid metabolism: 10, 12
- Lysine biosynthesis: 10, 13
- Selenocompound metabolism: 9, 20
- Valine, leucine and isoleucine degradation: 9, 2
- Drug metabolism - other enzymes: 9, 7
- Pantothenate and CoA biosynthesis: 9, 7
- Riboflavin metabolism: 9, 11
- Methane metabolism: 8, 7
- Fructose and mannose metabolism: 8, 10
- Pyruvate metabolism: 8, 12
- Citrate cycle (TCA cycle): 7, 11
- Biotin metabolism: 7, 8
- Fatty acid elongation: 7, 1
- Starch and sucrose metabolism: 6, 6
- Peptidoglycan biosynthesis: 6, 11
- Phenylalanine metabolism: 6, 8
- Galactose metabolism: 6, 5
- Thiamine metabolism: 5, 5
- Tryptophan metabolism: 5, 6
- Glycerolipid metabolism: 5, 8
- Glyoxylate and dicarboxylate metabolism: 5, 9
- Steroid hormone biosynthesis: 5, 2
- Lysine degradation: 4, 3
- Nitrogen metabolism: 4, 13
- Aminobenzoate degradation: 4, 5
- Glutathione metabolism: 4, 7
- Pentose and glucuronate interconversions: 4, 4
- Streptomycin biosynthesis: 4, 4
- Sulfur metabolism: 4, 6
- Inositol phosphate metabolism: 4, 1
- Lipoic acid metabolism: 4, 2
- Chlorocyclohexane and chlorobenzene degradation: 4, 1
- Histidine metabolism: 4, 2
- Limonene and pinene degradation: 4, 1
- Propanoate metabolism: 3, 4
- D-Glutamine and D-glutamate metabolism: 3, 4
- Nitrotoluene degradation: 3, 2
- Benzoate degradation: 3, 2
- Chloroalkane and chloroalkene degradation: 3, 1
- Taurine and hypotaurine metabolism: 2, 2
- Sphingolipid metabolism: 2, 3
- molybdenum cofactor biosynthesis: 2, 7
- Toluene degradation: 2, 2
- Carbon fixation in photosynthetic organisms: 2, 2
- Ascorbate and aldarate metabolism: 2, 3
- D-Alanine metabolism: 2, 2
- Tyrosine metabolism: 2, 1
- Phenylpropanoid biosynthesis: 2, 1
- lupanine biosynthesis: 2, 0
- Penicillin and cephalosporin biosynthesis: 1, 1
- superpathway of cytosolic glycolysis (plants), pyruvate dehydrogenase and TCA cycle: 1, 3
- Styrene degradation: 1, 2
- pyruvate fermentation to acetate and lactate I: 1, 3
- superpathway of seleno-compound metabolism: 1, 3
- Biosynthesis of ansamycins: 1, 1
- Zeatin biosynthesis: 1, 1
- Carotenoid biosynthesis: 1, 1
- Butirosin and neomycin biosynthesis: 1, 1
- superpathway of (Kdo)2-lipid A biosynthesis: 1, 1
- Kdo transfer to lipid IVA III (Chlamydia): 1, 3
- glycerol degradation V: 1, 1
- enterobacterial common antigen biosynthesis: 1, 2
- cyanate degradation: 1, 2
- citrate lyase activation: 1, 1
- Drug metabolism - cytochrome P450: 1, 1
- Fatty Acid Degradation: 1, 1
- beta-Alanine metabolism: 1, 1
- unsaturated, even numbered fatty acid beta-oxidation: 1, 1
- Biosynthesis of unsaturated fatty acids: 1, 1
- Caprolactam degradation: 1, 1
- hydrogen sulfide biosynthesis II (mammalian): 1, 0
- superpathway of phospholipid biosynthesis I (bacteria): 1, 0
- superpathway of indole-3-acetate conjugate biosynthesis: 1, 0
- superpathway of chorismate metabolism: 1, 0
- pyridoxal 5'-phosphate biosynthesis II: 1, 0
- lovastatin biosynthesis: 1, 0
- pyruvate to cytochrome bo oxidase electron transfer: 1, 0
- UDP-N-acetyl-D-galactosamine biosynthesis II: 1, 0
- Valine, leucine and isoleucine biosynthesis: 1, 0
- superpathway of coenzyme A biosynthesis III (mammals): 1, 0
- oleate biosynthesis III (cyanobacteria): 1, 0
- archaetidylserine and archaetidylethanolamine biosynthesis: 1, 0
- superpathway of fatty acid biosynthesis II (plant): 1, 0
- nitrogen fixation I (ferredoxin): 1, 0
- hydrogen production I: 1, 0

Biomass reaction Biomass Reaction: 0.4 Protein biosynthesis + 0.15 RNA transcription + 0.05 DNA replication + 0.05 Lipid + 0.2 Cofactor Pool + 20 H2O + 20 ATP => Biomass + 20 ADP + 20 Phosphate